Regulon: LOC104106785 targets (part 2 of 2)
Species: Nicotiana tomentosiformis
Database: PlantRegMap

Genes with the motif in their promoter, continued:
LOC104110080, LOC104090285, LOC104105054, LOC104090327, LOC104099892, LOC104093169, LOC104108325, LOC104111813, LOC104099114, LOC104117353, LOC104100951, LOC104085998, LOC104117633, LOC104102865, LOC104085440, LOC104117275, LOC104119069, LOC104100066, LOC104109179, LOC104092618, LOC104113517, LOC104097009, LOC104096616, LOC104114645, LOC104115734,
LOC104118551, LOC104088535, LOC104120881, LOC104107680, LOC104099624, LOC104112930, LOC104117438, LOC104112017, LOC104109837, LOC104110051, LOC104108627, LOC104091811, LOC104089274, LOC104099760, LOC104103725, LOC104107475, LOC104110945, LOC104096483, LOC104110257, LOC104106247, LOC104096612, LOC104101523, LOC104111469, LOC104092825, LOC104100021,
LOC104120855, LOC104096685, LOC104114338, LOC104087845, LOC104121185, LOC104116718, LOC104108452, LOC104112369, LOC104089530, LOC104102250, LOC104089571, LOC104108951, LOC104118135, LOC104111624, LOC104102657, LOC104100132, LOC104118865, LOC104117377, LOC104094517, LOC104091750, LOC104106888, LOC104094688, LOC104087824, LOC104111852, LOC104097260,
LOC104101888, LOC104095360, LOC104085648, LOC104116675, LOC104116889, LOC104110282, LOC104118537, LOC104101554, LOC104101807, LOC104086640, LOC104111094, LOC104113402, LOC104105147, LOC104120633, LOC104110617, LOC104088287, LOC104115520, LOC104111149, LOC104114659, LOC104085461, LOC104088285, LOC104085372, LOC104089977, LOC104092612, LOC104100915,
LOC104102888, LOC104085846, LOC104111604, LOC104102277, LOC104100001, LOC104109162, LOC104104445, LOC104094241, LOC104117651, LOC104088539, LOC104121638, LOC104088751, LOC104089164, LOC104103785, LOC104111009, LOC104103712, LOC104110667, LOC104095515, LOC104107149, TRNAP-AGG, LOC104099408, LOC104098548, LOC104099818, LOC104089795, LOC104104613,
LOC104100934, LOC104088208, LOC104093734, LOC104109323, LOC104101584, LOC104118100, LOC104104443, LOC104095991, LOC104119955, LOC104090212, LOC104116947, LOC104120189, LOC104089185, LOC104097812, LOC104101258, LOC104114244, LOC104090476, LOC104109471, LOC104094395, LOC104090320, LOC104101937, LOC104118712, LOC104121217, LOC104086051, LOC104091176,
LOC104114157, LOC104101729, LOC104119206, LOC104099979, LOC104090525, LOC104090024, LOC104093445, LOC104102284, LOC104101548, LOC104091079, LOC104096022, LOC104097869, LOC104087473, LOC104107877, LOC104106370, LOC104104279, LOC104114425, LOC104119518, LOC104105727, LOC104106492, LOC104112731, LOC104117464, LOC104095133, LOC104113661, LOC104090954,
LOC104088715, LOC104085518, LOC104109674, LOC104093020, LOC104100879, LOC104104017, LOC104102002, LOC104116536, LOC104117058, LOC104086465, LOC104111650, LOC104088550, LOC104093028, LOC104101938, LOC104114305, LOC104086641, LOC104095557, LOC104117744, LOC104085967, LOC104114365, LOC104107921, LOC104095053, LOC104101205, LOC104099026, LOC104113795,
LOC104105806, LOC104095003, LOC104116271, LOC104096565, LOC104087924, LOC104117007, LOC104096195, LOC104119062, LOC104116472, LOC104117925, LOC104107932, LOC104110468, LOC104096492, LOC104111193, LOC104087543, LOC104090997, LOC104085030, LOC104091090, LOC104099611, LOC104117428, LOC104104816, LOC104094367, TRNAQ-CUG, LOC104118304, TRNAK-UUU,
LOC104120393, LOC104090610, LOC104091911, LOC104095954, LOC104096172, LOC104116450, LOC104091147, LOC104117804, LOC104104038, LOC104102774, LOC104093107, LOC104100265, LOC104093215, LOC104113464, LOC104109772, LOC104097069, LOC104085379, LOC104104546, LOC104118040, LOC104094130, LOC104099803, LOC104092356, LOC104110919, LOC104110647, LOC104086254,
LOC104114092, LOC104116627, LOC104118008, LOC104118670, LOC104103212, LOC104100043, LOC104084994, LOC104087410, LOC104095806, LOC104111962, LOC104104849, LOC104098852, LOC104112076, LOC104116772, LOC104116267, LOC104089732, LOC104108239, LOC104092227, LOC104100438, LOC104116676, LOC104089713, LOC104115178, LOC104115770, LOC104105489, LOC104108051,
LOC104089868, LOC104098569, LOC104090185, LOC104092953, LOC104117950, LOC104093751, LOC104085142, LOC104111685, LOC104103687, LOC104109102, LOC104098756, LOC104106325, LOC104094636, LOC104097922, LOC104087283, LOC104105238, LOC104094164, LOC104118689, LOC104111756, LOC104097583, LOC104094681, LOC104092590, LOC104088825, LOC104104264, LOC104089089,
LOC104095929, LOC104121161, LOC104088541, LOC104119337, LOC104115741, LOC104092605, LOC104097102, LOC104098859, LOC104104945, LOC104111253, LOC104101913, LOC104102519, LOC104109615, LOC104118975, LOC104093859, LOC104108033, LOC104100574, LOC104097117, LOC104099640, LOC104092504, LOC104119427, LOC104107955, LOC104095786, LOC104098063, LOC104102678,
LOC104108405, LOC104112889, LOC104094103, LOC104085854, LOC104114648, LOC104114251, LOC104095665, LOC104102616, LOC104120005, LOC104107501, LOC104089528, LOC104107785, LOC104100435, LOC104114040, LOC104110015, LOC104113660, LOC104084962, LOC104119399, LOC104095866, LOC104108859, LOC104115956, LOC104085997, LOC104121597, LOC104120379, LOC104113963,
LOC104090205, LOC104091201, LOC104098141, LOC104117691, LOC104085315, LOC104109185, LOC104100109, LOC104118961, LOC104096611, LOC104093102, LOC104117432, LOC104105695, LOC104114097, LOC104086505, LOC104088391, LOC104101891, LOC104104740, LOC104094273, LOC104110043, LOC104118747, LOC104088410, LOC104087284, LOC104086516, LOC104108827, LOC104117993,
LOC104084708, LOC104100269, LOC104091987, LOC104087464, LOC104114064, LOC104089476, LOC104085755, LOC104111823, LOC104097649, LOC104097036, LOC104086627, LOC104085574, LOC104099622, LOC104115546, LOC104108891, LOC104098710, LOC104108877, LOC104114062, LOC104110940, LOC104085489, LOC104116961, LOC104116621, LOC104090862, LOC104099894, LOC104092851,
LOC104103908, LOC104112539, LOC104090816, LOC104112857, LOC104095482, LOC104109737, LOC104089610, LOC104100600, LOC104103197, LOC104099442, LOC104119196, LOC104096280, LOC104110358, LOC104094773, LOC104116379, LOC104107539, LOC104105195, LOC104093092, LOC104087221, LOC104117259, LOC104106644, LOC104096938, LOC104087461, LOC104101696, LOC104085080,
LOC104101345, LOC104098022, LOC104094730, LOC104102379, LOC104096525, LOC104109618, LOC104094223, LOC104086430, LOC104088395, LOC104090323, LOC104091912, LOC104103882, LOC104084689, LOC104085652, LOC104103720, LOC104098644, LOC104104563, LOC104115179, LOC104120162, LOC104116921, LOC104099230, LOC104118753, LOC104105240, LOC104107522, LOC104095503,
LOC104116505, LOC104115750, LOC104114816, LOC104115407, LOC104093047, LOC104103335, LOC104114151, LOC104120794, LOC104104961, LOC104120296, LOC104091356, LOC104098460, LOC104119031, LOC104089907, LOC104112218, LOC104109218, LOC104117279, LOC104087278, LOC104104444, LOC104093909, LOC104099706, LOC104102817, LOC104090089, psaC, LOC104111704,
LOC104113772, LOC104115091, LOC104108709, LOC104089939, LOC104121132, LOC104117877, LOC104093172, LOC104106392, LOC104085748, LOC104086274, LOC104118204, LOC104087003, LOC104087343, LOC104090098, LOC104119048, LOC104111613, LOC104106927, LOC104086816, LOC104094942, rpoA, LOC104094866, LOC104088416, LOC104121216, LOC104109016, LOC104097373,
LOC104084599, LOC104113658, LOC104101177, LOC104118125, LOC104098069, LOC104102570, LOC104099126, LOC104119777, LOC104101190, LOC104086010, LOC104121320, LOC104121495, LOC104112609, LOC104109631, LOC104112500, LOC104111500, LOC104085568, LOC104087391, LOC104113354, LOC104109388, LOC104114060, LOC104113980, LOC104108710, LOC104090156, LOC104118428,
LOC104105490, LOC104109969, LOC104087836, LOC104097231, LOC104091877, LOC104114618, LOC104094703, LOC104094830, LOC104091696, LOC104096060, LOC104088471, LOC104116019, LOC104106560, LOC104117964, LOC104112413, LOC104097119, LOC104094682, LOC104120326, LOC104095521, LOC104103153, LOC104097619, LOC104116880, LOC104119828, LOC104100711, LOC104099731,
LOC104114962, LOC104105498, LOC104105408, LOC104085743, LOC104116636, LOC104109128, LOC104120614, LOC104088100, LOC104096549, LOC104117000, LOC104093744, LOC104104938, LOC104112755, LOC104111559, LOC104104912, LOC104104819, LOC104112129, LOC104093006, LOC104116356, LOC104102204, LOC104103694, LOC104119605, LOC104095564, LOC104099872, LOC104114713,
LOC104096087, LOC104116726, LOC104109399, LOC104108912, LOC104120300, LOC104094332, LOC104120621, LOC104088283, LOC104091206, LOC104102720, LOC104087045, LOC104095473, LOC104111887, LOC104102439, LOC104087482, LOC104120710, LOC104101688, LOC104085180, LOC104106489, LOC104092358, LOC104107851, LOC104101304, LOC104104028, LOC104100629, LOC104109607,
LOC104089094, LOC104090530, LOC104118109, LOC104107306, LOC104101285, LOC104116705, LOC104102011, LOC104111512, LOC104113666, TRNAS-AGA, LOC104121322, LOC104090134, LOC104096531, LOC104115819, LOC104108966, LOC104106866, LOC104110187, LOC104104001, LOC104102698, LOC104089347, LOC104100772, LOC104093912, LOC104118383, LOC104102117, LOC104120318,
LOC104116979, LOC104120757, LOC104097357, LOC104091245, LOC104097010, LOC104104560, LOC104109499, LOC104115665, LOC104103119, LOC104114362, LOC104085481, LOC104086993, LOC104091838, LOC104105060, LOC104090656, LOC104113482, LOC104106586, LOC104115031, LOC104095396, LOC104090995, LOC104101259, LOC104085881, LOC104091438, LOC104084530, LOC104112912,
LOC104087522, LOC104100200, TRNAS-GCU, LOC104088633, LOC104099444, LOC104091369, LOC104117341, LOC104098311, LOC104087589, LOC104109722, LOC104120380, LOC104092924, LOC104089993, LOC104087776, LOC104093905, LOC104119555, LOC104121302, LOC104104339, LOC104116898, LOC104101824, LOC104097837, LOC104118582, LOC104089777, LOC104096571, LOC104121680,
LOC104093529, LOC104097019, LOC104100540, LOC104104923, LOC104102216, LOC104108185, LOC104105816, LOC104111174, LOC104118264, LOC104111031, LOC104087744, LOC104114454, LOC104090759, LOC104120519, LOC104109519, LOC104100289, LOC104120324, LOC104086373, LOC104120457, LOC104105652, LOC104118458, LOC104107756, LOC104106266, LOC104108306, TRNAK-CUU,
LOC104088353, LOC104110663, LOC104087480, LOC104103249, LOC104096426, LOC104106574, LOC104114138, LOC104088182, LOC104087090, LOC104117414, LOC104109817, LOC104104309, LOC104112444, LOC104089788, LOC104111144, LOC104118798, LOC104112499, LOC104111848, LOC104099585, TRNAI-UAU, LOC104109581, LOC104103233, LOC104086349, LOC104096933, LOC104111279,
LOC104120875, LOC104111200, LOC104118398, LOC104111311, LOC104113011, LOC104094075, LOC104109747, LOC104087361, LOC104088532, LOC104109882, LOC104095536, LOC104102804, LOC104115900, LOC104095698, LOC104120702, LOC104106840, LOC104110218, LOC104096117, LOC104092617, LOC104091620, LOC104112801, LOC104101295, LOC104107861, LOC104115471, LOC104117220,
LOC104100202, LOC104100884, LOC104095336, LOC104112827, LOC104087385, LOC104085161, LOC104115998, LOC104116334, LOC104113997, LOC104090880, LOC104102314, LOC104085152, LOC104113842, LOC104113572, LOC104108617, LOC104111078, LOC104095693, LOC104096577, LOC104118990, LOC104108965, LOC104093521, LOC104097454, LOC104114499, LOC104114387, LOC104090826,
LOC104088270, LOC104117775, LOC104107686, LOC104103176, LOC104115286, LOC104117399, LOC104121356, LOC104117444, LOC104108347, LOC104098928, LOC104098415, LOC104117848, LOC104087470, LOC104110303, LOC104085335, LOC104115988, LOC104086150, LOC104109486, LOC104110084, LOC104087108, LOC104116332, LOC104091010, LOC104118400, LOC104093952, LOC104099940,
LOC104119334, LOC104103209, LOC104112049, LOC104105840, LOC104119086, LOC104111741, LOC104107937, LOC104116635, LOC104100456, LOC104111074, LOC104090646, LOC104102957, LOC104085507, LOC104091493, LOC104116895, LOC104119681, LOC104098658, LOC104087348, LOC104106131, LOC104104621, LOC104101134, LOC104108882, LOC104086146, LOC104102699, LOC104102569,
LOC104109515, LOC104102371, LOC104117071, LOC104102383, LOC104111627, LOC104099910, LOC104110794, LOC104121449, LOC104105537, LOC104102802, LOC104097908, LOC104111093, LOC104101575, LOC104088424, LOC104089407, LOC104100310, LOC104091653, LOC104107670, LOC104089806, LOC104103113, LOC104101983, LOC104110448, LOC104108464, LOC104085165, LOC104091679,
LOC104095507, LOC104097212, LOC104087164, LOC104108702, LOC104117096, LOC104095984, LOC104107240, LOC104089531, LOC104101680, LOC104110543, LOC104103589, LOC104113641, LOC104085442, LOC104108550, LOC104109777, LOC104098233, LOC104087259, LOC104116594, LOC104104781, LOC104115059, LOC104102991, LOC104117981, LOC104093198, LOC104113278, LOC104088860,
LOC104095982, LOC104090727, LOC104118058, LOC104098905, LOC104087530, LOC104088948, LOC104088449, LOC104121384, LOC104120287, LOC104084507, LOC104107142, LOC104112194, LOC104114527, LOC104106822, LOC104090956, LOC104101473, LOC104085968, LOC104089381, LOC104097647, LOC104107190, LOC104106605, LOC104104955, LOC104120226, LOC104107279, LOC104112211,
LOC104109363, LOC104112514, LOC104085246, LOC104088545, LOC104095891, LOC104103581, LOC104121004, LOC104103696, LOC104091089, LOC104115607, LOC104121412, LOC104109801, LOC104102803, LOC104114551, LOC104108124, LOC104094673, LOC104087888, LOC104108861, LOC104100033, LOC104120109, LOC104121525, LOC104085953, LOC104113933, LOC104120754, LOC104092695,
trnD, LOC104104547, LOC104109649, LOC104095694, LOC104093549, LOC104104689, LOC104085643, LOC104115107, LOC104110773, LOC104087865, LOC104115542, LOC104103388, LOC104085981, LOC104095130, LOC104110739, LOC104121304, LOC104090272, LOC104104290, LOC104117754, LOC104088007, LOC104116953, LOC104120421, LOC104107984, LOC104121353, LOC104118565,
LOC104121303, LOC104120982, LOC104085856, LOC104119769, LOC104087018, LOC104087844, LOC104119584, LOC104113295, LOC104101813, LOC104111737, LOC104096041, LOC104086521, LOC104100947, LOC104096545, LOC104097744, LOC104086329, LOC104103994, LOC104118693, LOC104108732, LOC104090955, LOC104092715, LOC104118116, LOC104101301, LOC104098778, LOC104111863,
LOC104116403, LOC104120141, LOC104109766, LOC104102705, LOC104092713, LOC104092155, LOC104088366, LOC104117627, LOC104091889, LOC104111207, LOC104119274, LOC104111416, LOC104092288, LOC104120467, LOC104099294, LOC104116544, LOC104118587, LOC104121515, LOC104119854, LOC104117985, LOC104090709, LOC104119738, LOC104094228, LOC104104469, LOC104085691,
LOC104118836, LOC104103149, LOC104117188, LOC104112717, LOC104118597, LOC104096145, LOC104099582, LOC104115767, LOC104116927, LOC104088749, LOC104118544, LOC104102752, LOC104093997, LOC104095036, LOC104087443, LOC104120989, LOC104115066, LOC104116763, LOC104119841, LOC104118105, LOC104104593, LOC104106973, LOC104089552, LOC104108488, LOC104106669,
LOC104091552, LOC104109376, LOC104090914, LOC104115101, LOC104101538, LOC104116778, LOC104094461, LOC104106900, LOC104089740, LOC104106329, LOC104103098, LOC104086657, LOC104086043, LOC104103095, LOC104085072, LOC104107326, LOC104116971, LOC104101090, LOC104107664, LOC104089237, LOC104111738, LOC104114890, TRNAQ-UUG, LOC104098223, LOC104096148,
LOC104111254, LOC104110292, LOC104086630, LOC104110029, LOC104110364, LOC104104509, LOC104087914, LOC104111150, LOC104092180, LOC104104376, LOC104112438, LOC104118260, LOC104098093, LOC104086163, LOC104121314, LOC104097794, LOC104108958, LOC104097024, LOC104113732, LOC104113839, LOC104116013, LOC104113847, LOC104095371, LOC104109823, LOC104084671,
LOC104085742, LOC104091870, LOC104091821, LOC104114787, LOC104112663, LOC104097298, LOC104097381, LOC104094519, LOC104085579, LOC104103903, LOC104102305, LOC104084863, LOC104117881, LOC104118462, LOC104087715, LOC104111660, LOC104096221, LOC104114567, LOC104095748, LOC104112324, LOC104116331, LOC104091082, LOC104108032, LOC104087137, LOC104089654,
LOC104095432, LOC104100513, LOC104096729, LOC104085621, LOC104113733, LOC104120685, LOC104119848, LOC104090697, LOC104113462, LOC104112561, LOC104096744, LOC104096974, LOC104112199, LOC104110316, LOC104090314, LOC104099633, LOC104084778, LOC104118115, LOC104089973, LOC104112280, LOC104119977, LOC104088315, TRNAL-AAG, LOC104106963, LOC104087526,
LOC104104944, LOC104113790, LOC104092394, LOC104099168, LOC104096051, LOC104087992, LOC104085173, LOC104119208, LOC104100492, LOC104102706, LOC104096790, LOC104100895, LOC104109815, LOC104106509, LOC104115842, LOC104100190, LOC104118604, LOC104093968, LOC104112964, LOC104121629, LOC104107323, LOC104119081, LOC104117556, LOC104113132, LOC104106659,
LOC104105864, LOC104109362, LOC104096338, LOC104108243, LOC104107974, LOC104106964, LOC104121458, LOC104093452, LOC104086482, LOC104085954, LOC104093461, LOC104111595, LOC104094209, LOC104111481, LOC104120250, LOC104104888, LOC104099392, LOC104092196, LOC104090993, LOC104120600, LOC104091768, LOC104103999, LOC104087611, LOC104119112, LOC104093543,
LOC104092688, LOC104089897, LOC104119887, LOC104105742, LOC104100081, LOC104100361, LOC104111299, LOC104096461, LOC104120369, LOC104121009, LOC104108514, LOC104094317, LOC104107940
